MapMan bin: Chromatin organisation > post-translational histone modification > histone deacetylation > HD1 histone deacetylase family > class-I histone deacetylase activities > SNL-HDA19 histone deacetylase complex
Species: Dioscorea dumetorum
Database: MapMan bin assignment (PLAZA 5.0)
Identifier: 12.3.2.1.1.2
Parent bin: Chromatin organisation > post-translational histone modification > histone deacetylation > HD1 histone deacetylase family > class-I histone deacetylase activities
Child terms with annotated genes: Chromatin organisation > post-translational histone modification > histone deacetylation > HD1 histone deacetylase family > class-I histone deacetylase activities > SNL-HDA19 histone deacetylase complex > deacetylase component HDA19 (3); Chromatin organisation > post-translational histone modification > histone deacetylation > HD1 histone deacetylase family > class-I histone deacetylase activities > SNL-HDA19 histone deacetylase complex > key scaffold component SNL (3); Chromatin organisation > post-translational histone modification > histone deacetylation > HD1 histone deacetylase family > class-I histone deacetylase activities > SNL-HDA19 histone deacetylase complex > associated component SAP18 (2); Chromatin organisation > post-translational histone modification > histone deacetylation > HD1 histone deacetylase family > class-I histone deacetylase activities > SNL-HDA19 histone deacetylase complex > associated component SAP30 (6); Chromatin organisation > post-translational histone modification > histone deacetylation > HD1 histone deacetylase family > class-I histone deacetylase activities > SNL-HDA19 histone deacetylase complex > associated component HDC1/Rxt3 (5)

Chromatin organisation > post-translational histone modification > histone deacetylation > HD1 histone deacetylase family > class-I histone deacetylase activities > SNL-HDA19 histone deacetylase complex > deacetylase component HDA19 (3):
DDU556G1049, DDU613G0074, DDU773G0006

Chromatin organisation > post-translational histone modification > histone deacetylation > HD1 histone deacetylase family > class-I histone deacetylase activities > SNL-HDA19 histone deacetylase complex > key scaffold component SNL (3):
- DDU613G0053
- DDU841G0012
- DDU027G0144

Chromatin organisation > post-translational histone modification > histone deacetylation > HD1 histone deacetylase family > class-I histone deacetylase activities > SNL-HDA19 histone deacetylase complex > associated component SAP18 (2):
- DDU002G0306
- DDU900G0013

Chromatin organisation > post-translational histone modification > histone deacetylation > HD1 histone deacetylase family > class-I histone deacetylase activities > SNL-HDA19 histone deacetylase complex > associated component SAP30 (6):
- DDU002G0430
- DDU273G0184
- DDU588G0010
- DDU590G0009
- DDU689G0031
- DDU801G0053

Chromatin organisation > post-translational histone modification > histone deacetylation > HD1 histone deacetylase family > class-I histone deacetylase activities > SNL-HDA19 histone deacetylase complex > associated component HDC1/Rxt3 (5):
DDU050G0005 DDU102G0237 DDU424G0022 DDU427G0011 DDU908G0018
